Type VI secretion system in Rugamonas DEMB1

Genome GCF_029834475.1 (Betaproteobacteria); 13 of 25 orthologous groups present.

- TssA, Type VI secretion system cap component TssA/VasJ/EvfE, contains ImpA_N domain (COG3515): QC826_RS07665 (WP_313872872.1, 266 aa), QC826_RS15305 (WP_279761357.1, 300 aa)
- TssB, Type VI secretion system sheath component TssB/VipA/Hcp2 (COG3516): QC826_RS07645 (WP_093389499.1, 169 aa), QC826_RS15295 (WP_279761354.1, 220 aa)
- TssD, Type VI secretion system tube protein TssD/Hcp (COG3157): QC826_RS07655 (WP_093389501.1, 163 aa), QC826_RS15280 (WP_093390716.1, 160 aa), QC826_RS17665 (WP_279761784.1, 163 aa), QC826_RS22075 (WP_093386098.1, 164 aa), QC826_RS29015 (WP_279763505.1, 163 aa)
- TssE, Type VI secretion system baseplate component TssE (COG3518): QC826_RS09465 (WP_279765357.1, 165 aa), QC826_RS15275 (WP_093390715.1, 160 aa)
- TssF, Type VI secretion system baseplate component TssF/VasA (COG3519): QC826_RS07575 (WP_279765045.1, 613 aa), QC826_RS13415 (WP_279766034.1, 616 aa), QC826_RS15270 (WP_279766342.1, 643 aa)
- TssG, Type VI secretion system baseplate component TssG (COG3520): QC826_RS07580 (WP_279765046.1, 355 aa), QC826_RS13420 (WP_279766035.1, 360 aa), QC826_RS15265 (WP_279766341.1, 433 aa)
- TssI, Type VI secretion system spike component VgrG/TssI (COG3501): QC826_RS07585 (WP_279765047.1, 725 aa), QC826_RS13450 (WP_279766039.1, 555 aa), QC826_RS13455 (WP_279766481.1, 407 aa), QC826_RS15260 (WP_279766340.1, 650 aa)
- TssJ, Type VI secretion system outer membrane lipoprotein TssJ/VasD/EvfM/SciN (COG3521): QC826_RS07635 (WP_279765057.1, 196 aa)
- TssK, Type VI secretion system baseplate component TssK/ImpJ/VasE (COG3522): QC826_RS07630 (WP_279765056.1, 448 aa), QC826_RS13395 (WP_279766031.1, 368 aa), QC826_RS13400 (WP_313872864.1, 164 aa), QC826_RS15320 (WP_279761362.1, 499 aa)
- TssL, Type VI secretion system membrane component TssL/VasF/DotU (COG3455): QC826_RS07625 (WP_279765055.1, 310 aa), QC826_RS15315 (WP_279761360.1, 263 aa)
- TssM, Type VI secretion system membrane component TssM/ImcF/VasK (COG3523): QC826_RS07560 (WP_279766413.1, 1320 aa), QC826_RS15310 (WP_279761359.1, 1366 aa)
- PAAR, Type VI secretion system tip component, contains N-terminal Pro-Ala-Ala-Arg (PAAR) domain (COG4104): QC826_RS09810 (WP_279765426.1, 79 aa), QC826_RS12870 (WP_139236741.1, 172 aa), QC826_RS13425 (WP_279766480.1, 88 aa), QC826_RS15465 (WP_093383335.1, 89 aa)
- TagF, Type VI secretion system regulator TagF/ImpM/SciT (COG3913): QC826_RS07565 (WP_093389489.1, 322 aa)
Not found in this genome: TssC (COG3517), TssN (COG6047), TssO (COG6048), Fha1 (COG3456), TagJ (COG4455), TagO (COG6040), Tai4 (COG6045), Tsi6 (COG6042), Tsi6 (COG6043), TsiV (COG6046), Tae4 (COG6044), VasL (COG6041)
